Organism: Botryotinia convoluta. Proteins placed by automatic annotation (unreviewed entries).

Sub-pathway: S-methyl-5-thio-alpha-D-ribose 1-phosphate from S-methyl-5'-thioadenosine (phosphorylase route)
Step 1 of 1: S-methyl-5'-thioadenosine phosphorylase (EC 2.4.2.28). Genes: BCON_0130g00090 (A0A4Z1HVM1)
  S-methyl-5'-thioadenosine + phosphate = 5-(methylsulfanyl)-alpha-D-ribose 1-phosphate + adenine [RHEA:11852]

Sub-pathway: L-methionine from S-methyl-5-thio-alpha-D-ribose 1-phosphate
Step 1 of 6: S-methyl-5-thioribose-1-phosphate isomerase (EC 5.3.1.23). Genes: MRI1 (BCON_0384g00020, A0A4Z1HDS8)
  5-(methylsulfanyl)-alpha-D-ribose 1-phosphate = 5-(methylsulfanyl)-D-ribulose 1-phosphate [RHEA:19989]
Step 2 of 6: methylthioribulose 1-phosphate dehydratase (EC 4.2.1.109). Genes: MDE1 (BCON_0008g00180, A0A4Z1IRQ3)
  5-(methylsulfanyl)-D-ribulose 1-phosphate = 5-methylsulfanyl-2,3-dioxopentyl phosphate + H2O [RHEA:15549]
Step 3 of 6: acireductone synthase (EC 3.1.3.77). Genes: UTR4 (BCON_0357g00020, A0A4Z1H9S8)
  5-methylsulfanyl-2,3-dioxopentyl phosphate + H2O = 1,2-dihydroxy-5-(methylsulfanyl)pent-1-en-3-one + phosphate [RHEA:21700]
Step 5 of 6: acireductone dioxygenase (Fe(2+)-requiring) (EC 1.13.11.54); acireductone dioxygenase (Ni(2+)-requiring) (EC 1.13.11.53). Genes: ADI1 (BCON_0025g00130, A0A4Z1IJW9)
  1,2-dihydroxy-5-(methylsulfanyl)pent-1-en-3-one + O2 = 4-methylsulfanyl-2-oxobutanoate + formate + 2 H(+) [RHEA:24504]
  1,2-dihydroxy-5-(methylsulfanyl)pent-1-en-3-one + O2 = 3-(methylsulfanyl)propanoate + CO + formate + 2 H(+) [RHEA:14161]

Pathway: L-methionine biosynthesis via salvage pathway (amino-acid biosynthesis) in Botryotinia convoluta.
